Organism: Capsicum annuum
Source: MapMan bin assignment (PLAZA 5.0)

Genes assigned to this bin (1):
- CAN.G1076.45

MapMan bin: Vesicle trafficking > ER export trafficking > vesicle tethering > TRAPP-I tethering complex > component TRAPPC4/TRS23
Identifier: 22.1.3.1.4
Parent bin: Vesicle trafficking > ER export trafficking > vesicle tethering > TRAPP-I tethering complex
